Organism: Halorubrum tebenquichense DSM 14210. Proteins placed by automatic annotation (unreviewed entries).

Sub-pathway: glycine from L-serine
Step 1 of 1: glycine hydroxymethyltransferase (EC 2.1.2.1). Genes: glyA (C472_13562, M0DEF4)
  (6R)-5,10-methylene-5,6,7,8-tetrahydrofolate + glycine + H2O = (6S)-5,6,7,8-tetrahydrofolate + L-serine [RHEA:15481]

Pathway: glycine biosynthesis (amino-acid biosynthesis) in Halorubrum tebenquichense DSM 14210.
